# Phytohormone action > auxin > transport > auxin efflux transporter (PILS)

Organism: Cenchrus purpureus
Source: MapMan bin assignment (PLAZA 5.0)

Genes assigned to this bin (15):
GWHGAORA007292, GWHGAORA008369, GWHGAORA008370, GWHGAORA024375, GWHGAORA024393, GWHGAORA026084, GWHGAORA031167, GWHGAORA031176, GWHGAORA045259, GWHGAORA048107, GWHGAORA048540, GWHGAORA054271, GWHGAORA059774, GWHGAORA064538, GWHGAORA064539

Identifier: 11.2.4.2
Parent bin: Phytohormone action > auxin > transport
